FoF1-type ATP synthase in Lederbergia lenta NCTC4824

Genome GCF_900478165.1 (Bacilli); 8 of 12 orthologous groups present.

- AtpA, FoF1-type ATP synthase, alpha subunit (COG0056; EC 7.1.2.2): DQN84_RS18855 (WP_066144013.1, 502 aa)
- AtpD, FoF1-type ATP synthase, beta subunit (COG0055; EC 7.1.2.2): DQN84_RS18845 (WP_066144018.1, 468 aa)
- AtpG, FoF1-type ATP synthase, gamma subunit (COG0224; EC 7.1.2.2): DQN84_RS18850 (WP_066144015.1, 285 aa)
- AtpH, FoF1-type ATP synthase, delta subunit (COG0712; EC 7.1.2.2): DQN84_RS18860 (WP_066144010.1, 178 aa)
- AtpC, FoF1-type ATP synthase, epsilon subunit (COG0355; EC 7.1.2.2): DQN84_RS18840 (WP_066144021.1, 133 aa)
- AtpB, FoF1-type ATP synthase, membrane subunit a (COG0356; EC 7.1.2.2): DQN84_RS18875 (WP_066144000.1, 236 aa)
- AtpF, FoF1-type ATP synthase, membrane subunit b or b' (COG0711; EC 7.1.2.2): DQN84_RS18865 (WP_066144008.1, 168 aa)
- AtpE, FoF1-type ATP synthase, membrane subunit c/Archaeal/vacuolar-type H+-ATPase, subunit K (COG0636; EC 7.1.2.2): DQN84_RS18870 (WP_066144004.1, 70 aa)
Not found in this genome: AtpI (COG3312), AtpZ (COG5336), Atp1 (COG5756), AtpR (COG5757)
